Pathway: Integrated stress response (ISR) signaling pathway - Pseudothermotoga thermarum
KEGG pathway tta04156
Organism: Pseudothermotoga thermarum (Prokaryotes > Bacteria > Thermotogota > Pseudothermotoga)
The steps and any description are KEGG's general ones. This genome's genes are matched to them by orthology.
Only part of this genome's gene assignments is listed here.
Class: Cellular Processes > Cell growth and death

Genes:
Theth_0013: chaperone protein DnaK [K04043]
Theth_1727: chaperonin GroEL [K04077; EC 5.6.1.7]
